Organism: Blautia luti. Proteins placed by automatic annotation (unreviewed entries).

Sub-pathway: GMP from XMP (L-Gln route)
Step 1 of 1: GMP synthase (glutamine-hydrolyzing) (EC 6.3.5.2). Genes: guaA (RSSSTS7063_01960, A0A564VAK1)
  XMP + L-glutamine + ATP + H2O = GMP + L-glutamate + AMP + diphosphate + 2 H(+) [RHEA:11680]

Pathway: GMP biosynthesis (purine metabolism) in Blautia luti.
